# Lipid metabolism > lipid A biosynthesis

Organism: Carica papaya
Source: MapMan bin assignment (PLAZA 5.0)

Lipid metabolism > lipid A biosynthesis > UDP-3-O-acyl N-acetylglucosamine deacetylase (LpxC) (1):
Cpa.g.sc2.193

Lipid metabolism > lipid A biosynthesis > UDP-3-O-(3-hydroxymyristoyl)glucosamine N-acyltransferase (LpxD) (1):
- Cpa.g.sc81.24

Lipid metabolism > lipid A biosynthesis > lipid-A-disaccharide synthase (LpxB) (1):
- Cpa.g.sc132.41

Lipid metabolism > lipid A biosynthesis > tetra-acyl-disaccharide kinase (LpxK) (1):
- Cpa.g.sc12.289

Lipid metabolism > lipid A biosynthesis > 3-deoxy-D-manno-octulosonic acid (Kdo) transferase (KdtA) (1):
Cpa.g.sc5.99

Identifier: 5.6
Parent bin: Lipid metabolism
Child terms with annotated genes: Lipid metabolism > lipid A biosynthesis > UDP-3-O-acyl N-acetylglucosamine deacetylase (LpxC) (1); Lipid metabolism > lipid A biosynthesis > UDP-3-O-(3-hydroxymyristoyl)glucosamine N-acyltransferase (LpxD) (1); Lipid metabolism > lipid A biosynthesis > lipid-A-disaccharide synthase (LpxB) (1); Lipid metabolism > lipid A biosynthesis > tetra-acyl-disaccharide kinase (LpxK) (1); Lipid metabolism > lipid A biosynthesis > 3-deoxy-D-manno-octulosonic acid (Kdo) transferase (KdtA) (1)
